L-histidine biosynthesis in Mycobacterium uberis

Class: Amino-acid biosynthesis. Proteins placed by automatic annotation (unreviewed entries).

Sub-pathway: L-histidine from 5-phospho-alpha-D-ribose 1-diphosphate
Step 1 of 9: ATP phosphoribosyltransferase (EC 2.4.2.17). Genes: hisG (MUBE_14900, A0A3E1HBR9)
  1-(5-phospho-beta-D-ribosyl)-ATP + diphosphate = 5-phospho-alpha-D-ribose 1-diphosphate + ATP [RHEA:18473]
Step 3 of 9: phosphoribosyl-AMP cyclohydrolase (EC 3.5.4.19); phosphoribosyl-ATP diphosphatase (EC 3.6.1.31). Genes: hisI (MUBE_01560, A0A3E1HLB9)
  1-(5-phospho-beta-D-ribosyl)-5'-AMP + H2O = 1-(5-phospho-beta-D-ribosyl)-5-[(5-phospho-beta-D-ribosylamino)methylideneamino]imidazole-4-carboxamide [RHEA:20049]
  1-(5-phospho-beta-D-ribosyl)-ATP + H2O = 1-(5-phospho-beta-D-ribosyl)-5'-AMP + diphosphate + H(+) [RHEA:22828]
Step 4 of 9: 1-(5-phosphoribosyl)-5-[(5-phosphoribosylamino)methylideneamino]imidazole-4-carboxamide isomerase (EC 5.3.1.16); phosphoribosylanthranilate isomerase (EC 5.3.1.24). Genes: priA (MUBE_01545, A0A3E1HLI0)
  1-(5-phospho-beta-D-ribosyl)-5-[(5-phospho-beta-D-ribosylamino)methylideneamino]imidazole-4-carboxamide = 5-[(5-phospho-1-deoxy-D-ribulos-1-ylimino)methylamino]-1-(5-phospho-beta-D-ribosyl)imidazole-4-carboxamide [RHEA:15469]
  N-(5-phospho-beta-D-ribosyl)anthranilate = 1-(2-carboxyphenylamino)-1-deoxy-D-ribulose 5-phosphate [RHEA:21540]
Step 5 of 9: imidazole glycerol-phosphate synthase (EC 4.3.2.10). Genes: hisF (MUBE_01555, A0A3E1HLB6)
  5-[(5-phospho-1-deoxy-D-ribulos-1-ylimino)methylamino]-1-(5-phospho-beta-D-ribosyl)imidazole-4-carboxamide + L-glutamine = D-erythro-1-(imidazol-4-yl)glycerol 3-phosphate + 5-amino-1-(5-phospho-beta-D-ribosyl)imidazole-4-carboxamide + L-glutamate + H(+) [RHEA:24793]
Step 5 of 9: imidazole glycerol-phosphate synthase (EC 4.3.2.10); glutaminase (EC 3.5.1.2). Genes: hisH (MUBE_01540, A0A3E1HLR9)
  5-[(5-phospho-1-deoxy-D-ribulos-1-ylimino)methylamino]-1-(5-phospho-beta-D-ribosyl)imidazole-4-carboxamide + L-glutamine = D-erythro-1-(imidazol-4-yl)glycerol 3-phosphate + 5-amino-1-(5-phospho-beta-D-ribosyl)imidazole-4-carboxamide + L-glutamate + H(+) [RHEA:24793]
  L-glutamine + H2O = L-glutamate + NH4(+) [RHEA:15889]
Step 6 of 9: imidazoleglycerol-phosphate dehydratase (EC 4.2.1.19). Genes: hisB (MUBE_01535, A0A3E1HLL5)
  D-erythro-1-(imidazol-4-yl)glycerol 3-phosphate = 3-(imidazol-4-yl)-2-oxopropyl phosphate + H2O [RHEA:11040]
Step 7 of 9: histidinol-phosphate transaminase (EC 2.6.1.9). Genes: hisC (MUBE_01530, A0A3E1HM28)
  L-histidinol phosphate + 2-oxoglutarate = 3-(imidazol-4-yl)-2-oxopropyl phosphate + L-glutamate [RHEA:23744]
Step 8 of 9: histidinol-phosphatase (EC 3.1.3.15). Genes: hisN (MUBE_02345, A0A3E1HJW1)
  L-histidinol phosphate + H2O = L-histidinol + phosphate [RHEA:14465]
Step 9 of 9: histidinol dehydrogenase (EC 1.1.1.23). Genes: hisD (MUBE_01525, A0A3E1HM36)
  L-histidinol + 2 NAD(+) + H2O = L-histidine + 2 NADH + 3 H(+) [RHEA:20641]
